Pathway: Pyruvate metabolism - Hibiscus syriacus (Rose-of-Sharon)
KEGG pathway hsyr00620
Organism: Hibiscus syriacus (Rose-of-Sharon) (Eukaryotes > Plants > Eudicots > Mallow family)
The steps and any description are KEGG's general ones. This genome's genes are matched to them by orthology.
Class: Metabolism > Carbohydrate metabolism

[C4-dicarboxylic acid cycle, NADP - malic enzyme type (module M00172, complete in this genome)]
1) Phosphoenolpyruvate => Oxaloacetate. Orthophosphate + Oxaloacetate <=> H2O + Phosphoenolpyruvate + CO2 (R00345, EC 4.1.1.31). Catalysed by phosphoenolpyruvate carboxylase: 120118583, 120122779, 120122890, 120127864, 120140233, 120149762, 120155432, 120174492, 120177628, 120187330, 120190405.
2) Oxaloacetate <=> (S)-Malate. (S)-Malate + NADP+ <=> Oxaloacetate + NADPH + H+ (R00343, EC 1.1.1.82). Catalysed by malate dehydrogenase (NADP+): 120217956.
3) (S)-Malate <=> Pyruvate + CO2. (S)-Malate + NADP+ <=> Pyruvate + CO2 + NADPH + H+ (R00216, EC 1.1.1.40). Catalysed by malate dehydrogenase (oxaloacetate-decarboxylating)(NADP+): 120114764, 120114844, 120125483, 120131961, 120137510, 120159583, 120170009, 120176857, 120192503.
4) Pyruvate <=> Phosphoenolpyruvate. ATP + Pyruvate + Orthophosphate <=> AMP + Phosphoenolpyruvate + Diphosphate (R00206, EC 2.7.9.1). Catalysed by pyruvate, orthophosphate dikinase: 120153600, 120189650.

[Pyruvate oxidation, pyruvate => acetyl-CoA (module M00307, complete in this genome)]
1) Pyruvate + Thiamin diphosphate => 2-(alpha-Hydroxyethyl)thiamine diphosphate. Pyruvate + Thiamin diphosphate <=> 2-(alpha-Hydroxyethyl)thiamine diphosphate + CO2 (R00014, EC 1.2.4.1). Catalysed by pyruvate dehydrogenase E1 component subunit alpha: 120120208, 120148553, 120149470, 120184683, 120188597, 120205671, 120206499, 120215246; pyruvate dehydrogenase E1 component subunit beta: 120123925, 120128180, 120131505, 120171306, 120171965, 120176045, 120184243, 120190672, 120196337, 120203141, 120204134, 120216108, 120216865.
2) 2-(alpha-Hydroxyethyl)thiamine diphosphate + Enzyme N6-(lipoyl)lysine <=> [Dihydrolipoyllysine-residue acetyltransferase] S-acetyldihydrolipoyllysine + Thiamin diphosphate (R03270, EC 1.2.4.1). Catalysed by pyruvate dehydrogenase E1 component subunit alpha: 120120208, 120148553, 120149470, 120184683, 120188597, 120205671, 120206499, 120215246; pyruvate dehydrogenase E1 component subunit beta: 120123925, 120128180, 120131505, 120171306, 120171965, 120176045, 120184243, 120190672, 120196337, 120203141, 120204134, 120216108, 120216865.
3) [Dihydrolipoyllysine-residue acetyltransferase] S-acetyldihydrolipoyllysine <=> Acetyl-CoA + Enzyme N6-(dihydrolipoyl)lysine. Acetyl-CoA + Enzyme N6-(dihydrolipoyl)lysine <=> CoA + [Dihydrolipoyllysine-residue acetyltransferase] S-acetyldihydrolipoyllysine (R02569, EC 2.3.1.12). Catalysed by pyruvate dehydrogenase E2 component (dihydrolipoyllysine-residue acetyltransferase): 120131612, 120133350, 120148526, 120156247, 120174727, 120180699, 120190271, 120197685, 120213217, 120217067.
  Alternative to steps 1-3: Pyruvate => Acetyl-CoA. Pyruvate + CoA + NAD+ <=> Acetyl-CoA + CO2 + NADH + H+ (R00209, EC 1.2.1.104). Catalysed by pyruvate dehydrogenase E1 component subunit alpha: 120120208, 120148553, 120149470, 120184683, 120188597, 120205671, 120206499, 120215246; pyruvate dehydrogenase E1 component subunit beta: 120123925, 120128180, 120131505, 120171306, 120171965, 120176045, 120184243, 120190672, 120196337, 120203141, 120204134, 120216108, 120216865; dihydrolipoyl dehydrogenase: 120114971, 120152579, 120158583, 120178536, 120188461, 120198870, 120213885; pyruvate dehydrogenase E2 component (dihydrolipoyllysine-residue acetyltransferase): 120131612, 120133350, 120148526, 120156247, 120174727, 120180699, 120190271, 120197685, 120213217, 120217067.
4) Enzyme N6-(dihydrolipoyl)lysine <=> Enzyme N6-(lipoyl)lysine. Enzyme N6-(dihydrolipoyl)lysine + NAD+ <=> Enzyme N6-(lipoyl)lysine + NADH + H+ (R07618, EC 1.8.1.4). Catalysed by dihydrolipoyl dehydrogenase: 120114971, 120152579, 120158583, 120178536, 120188461, 120198870, 120213885.

[Further reactions]
  Oxaloacetate <=> (S)-Malate. (S)-Malate + NAD+ <=> Oxaloacetate + NADH + H+ (R00342, EC 1.1.1.37). Catalysed by malate dehydrogenase: 120114588, 120161360, 120201195, 120201499, 120208294, 120218296; malate dehydrogenase: 120114150, 120125638, 120132457, 120134689, 120142806, 120158576, 120168867, 120181371, 120199920, 120201665, 120205239, 120219449.
  Phosphoenolpyruvate => Pyruvate. ATP + Pyruvate <=> ADP + Phosphoenolpyruvate (R00200, EC 2.7.1.40). Catalysed by pyruvate kinase: 120117697, 120121872, 120124461, 120126054, 120134656, 120139955, 120140050, 120144862, 120145802, 120146515, 120151530, 120161608, 120162028, 120165852, 120166988, 120172174, 120174558, 120175159, 120181082, 120181869, 120182026, 120185017, 120185989, 120192640, 120198735, 120207065, 120207540, 120213213, 120214983, 120216134.
  Acetyl phosphate => Acetate. Acetyl phosphate + H2O <=> Acetate + Orthophosphate (R00317, EC 3.6.1.7). Catalysed by acylphosphatase: 120124098, 120143137, 120180959, 120214235.
  Acetate <=> Acetyl adenylate. ATP + Acetate <=> Diphosphate + Acetyl adenylate (R00316, EC 6.2.1.1). Catalysed by acetyl-CoA synthetase: 120195782, 120196116, 120204807; acetate/butyrate---CoA ligase: 120115205, 120213080, 120218463.
  Acetyl adenylate <=> Acetyl-CoA. Acetyl adenylate + CoA <=> AMP + Acetyl-CoA (R00236, EC 6.2.1.1). Catalysed by acetyl-CoA synthetase: 120195782, 120196116, 120204807; acetate/butyrate---CoA ligase: 120115205, 120213080, 120218463.
  Acetyl-CoA => Acetoacetyl-CoA. 2 Acetyl-CoA <=> CoA + Acetoacetyl-CoA (R00238, EC 2.3.1.9). Catalysed by acetyl-CoA C-acetyltransferase: 120133180, 120146929, 120166114, 120177154, 120195848.
  Acetyl-CoA => (S)-Malate. (S)-Malate + CoA <=> Acetyl-CoA + H2O + Glyoxylate (R00472, EC 2.3.3.9). Catalysed by malate synthase: 120203021, 120203022.
  (S)-Malate <=> Pyruvate. (S)-Malate + NAD+ <=> Pyruvate + CO2 + NADH + H+ (R00214, EC 1.1.1.39). Catalysed by malate dehydrogenase (decarboxylating): 120119776, 120126166, 120135979, 120187763, 120189144.
  Acetyl-CoA => Malonyl-CoA. ATP + Acetyl-CoA + HCO3- <=> ADP + Orthophosphate + Malonyl-CoA (R00742, EC 6.4.1.2). Catalysed by acetyl-CoA carboxylase, biotin carboxylase subunit: 120161986, 120192718; acetyl-CoA carboxylase carboxyl transferase subunit alpha: 120116732, 120142387, 120151015, 120162678; acetyl-CoA carboxylase carboxyl transferase subunit beta: accD (24143715); acetyl-CoA carboxylase biotin carboxyl carrier protein: 120119812, 120138417, 120140189, 120162868, 120195887, 120199947, 120203790, 120217873; acetyl-CoA carboxylase / biotin carboxylase 1: 120146115, 120160941.
  Acetyl-CoA => alpha-Isopropylmalate. alpha-Isopropylmalate + CoA <=> Acetyl-CoA + 3-Methyl-2-oxobutanoic acid + H2O (R01213, EC 2.3.3.13). Catalysed by 2-isopropylmalate synthase: 120138810, 120181843.
  (R)-Lactate => Pyruvate. (R)-Lactate + 2 Ferricytochrome c <=> Pyruvate + 2 Ferrocytochrome c + 2 H+ (R00197, EC 1.1.2.4). Catalysed by D-lactate dehydrogenase (cytochrome): 120131296.
  Oxaloacetate <=> Phosphoenolpyruvate. ATP + Oxaloacetate <=> ADP + Phosphoenolpyruvate + CO2 (R00341, EC 4.1.1.49). Catalysed by phosphoenolpyruvate carboxykinase (ATP): 120126713, 120138129, 120141834, 120166906, 120195597.
  Phosphoenolpyruvate => Pyruvate. Nucleoside triphosphate + Pyruvate <=> NDP + Phosphoenolpyruvate (R02320, EC 2.7.1.40). Catalysed by pyruvate kinase: 120117697, 120121872, 120124461, 120126054, 120134656, 120139955, 120140050, 120144862, 120145802, 120146515, 120151530, 120161608, 120162028, 120165852, 120166988, 120172174, 120174558, 120175159, 120181082, 120181869, 120182026, 120185017, 120185989, 120192640, 120198735, 120207065, 120207540, 120213213, 120214983, 120216134.
  (S)-Malate <=> Fumarate. (S)-Malate <=> Fumarate + H2O (R01082, EC 4.2.1.2). Catalysed by fumarate hydratase, class II: 120120238, 120165500, 120172412, 120188644, 120189075.
  (S)-Lactate <=> Pyruvate. (S)-Lactate + NAD+ <=> Pyruvate + NADH + H+ (R00703, EC 1.1.1.27). Catalysed by L-lactate dehydrogenase: 120117416, 120187046.
  Ethanol <=> Acetaldehyde. Ethanol + NADP+ <=> Acetaldehyde + NADPH + H+ (R00746, EC 1.1.1.2). Catalysed by alcohol dehydrogenase (NADP+): 120121965, 120128777, 120137272, 120137381, 120142427, 120143165, 120150858, 120150998, 120188171, 120202826, 120203741, 120215170.
  Acetaldehyde <=> Acetate. Acetaldehyde + NAD+ + H2O <=> Acetate + NADH + H+ (R00710, EC 1.2.1.3). Catalysed by aldehyde dehydrogenase (NAD+): 120118950, 120141783, 120147759, 120154301, 120155773, 120167162, 120176196, 120180352, 120184084, 120184297, 120184635, 120186543, 120192772, 120193972, 120195352, 120200894, 120201450, 120216100, 120218579; aldehyde dehydrogenase family 7 member A1: 120217774.
  Ethanol <=> Acetaldehyde. Ethanol + NAD+ <=> Acetaldehyde + NADH + H+ (R00754, EC 1.1.1.1). Catalysed by alcohol dehydrogenase: 120116102, 120117310, 120174082, 120201303, 120207864; S-(hydroxymethyl)glutathione dehydrogenase / alcohol dehydrogenase: 120126391, 120126901, 120130111, 120152149, 120153274, 120160738, 120165305, 120195178, 120198044, 120211002, 120211005; alcohol dehydrogenase class-P: 120155677, 120155867, 120155933, 120155934, 120210985, 120218544.
  (R)-S-Lactoylglutathione => (R)-Lactate. (R)-S-Lactoylglutathione + H2O <=> Glutathione + (R)-Lactate (R01736, EC 3.1.2.6). Catalysed by hydroxyacylglutathione hydrolase: 120128212, 120139637, 120169408, 120175147, 120185449, 120212698, 120217917.
  Methylglyoxal => (R)-Lactate. (R)-Lactate <=> Methylglyoxal + H2O (R09796, EC 4.2.1.130). Catalysed by D-lactate dehydratase: 120113932, 120143662, 120165949.
  (R)-S-Lactoylglutathione <=> Methylglyoxal. (R)-S-Lactoylglutathione <=> Glutathione + Methylglyoxal (R02530, EC 4.4.1.5). Catalysed by lactoylglutathione lyase: 120114515, 120114579, 120114584, 120124265, 120142307, 120143220, 120149742, 120151714, 120176764, 120180710, 120192297, 120204400, 120217602.

[Compounds on the reference map, across all species]
Pyruvate; Acetyl-CoA; Acetate; Oxaloacetate; Succinate; Formate; Thiamin diphosphate; Phosphoenolpyruvate; Malonyl-CoA; Acetaldehyde; Fumarate; (S)-Malate; (S)-Lactate; Acetyl phosphate; (R)-Lactate; Acetoacetyl-CoA; (S)-Lactaldehyde; Ethanol; Methylglyoxal; (R)-Lactaldehyde; (R)-2-Hydroxybutane-1,2,4-tricarboxylate; (R)-2-Ethylmalate; alpha-Isopropylmalate; Acetylenedicarboxylate; (R)-S-Lactoylglutathione; 2-Hydroxyethylenedicarboxylate; 2-(alpha-Hydroxyethyl)thiamine diphosphate; Acetyl adenylate; 2-Propylmalate; Enzyme N6-(lipoyl)lysine; Enzyme N6-(dihydrolipoyl)lysine; [Dihydrolipoyllysine-residue acetyltransferase] S-acetyldihydrolipoyllysine

[Modules complete in this genome]
  C4-dicarboxylic acid cycle, NADP - malic enzyme type (M00172)
  CAM (Crassulacean acid metabolism), dark (M00168)
  Pyruvate oxidation, pyruvate => acetyl-CoA (M00307)
  CAM (Crassulacean acid metabolism), light (M00169)

[Related pathways]
  Glycolysis / Gluconeogenesis; Citrate cycle (TCA cycle); Fatty acid biosynthesis; Alanine, aspartate and glutamate metabolism; Glycine, serine and threonine metabolism; Valine, leucine and isoleucine biosynthesis; Lysine biosynthesis; Glyoxylate and dicarboxylate metabolism; Propanoate metabolism; Butanoate metabolism; Nicotinate and nicotinamide metabolism
